Pathway: Sphingolipid metabolism - Podospora anserina
KEGG pathway pan00600
Organism: Podospora anserina (Eukaryotes > Fungi > Ascomycetes > Sordariomycetes)
The steps and any description are KEGG's general ones. This genome's genes are matched to them by orthology.
Class: Metabolism > Lipid metabolism

[Sphingosine biosynthesis (module M00099, complete in this genome)]
1) Palmitoyl-CoA => 3-Dehydrosphinganine. Palmitoyl-CoA + L-Serine <=> 3-Dehydrosphinganine + CoA + CO2 (R01281, EC 2.3.1.50). Catalysed by serine palmitoyltransferase: PODANSg1677, PODANSg5077.
2) 3-Dehydrosphinganine => Sphinganine. Sphinganine + NADP+ <=> 3-Dehydrosphinganine + NADPH + H+ (R02978, EC 1.1.1.102). Catalysed by 3-dehydrosphinganine reductase: PODANSg5195.
3) Sphinganine => Dihydroceramide. Acyl-CoA + Sphinganine <=> CoA + Dihydroceramide (R06517, EC 2.3.1.297). Catalysed by very-long-chain ceramide synthase: PODANSg4990, PODANSg3568.
4) Dihydroceramide => N-Acylsphingosine. Dihydroceramide + 2 Ferrocytochrome b5 + Oxygen + 2 H+ <=> N-Acylsphingosine + 2 Ferricytochrome b5 + 2 H2O (R06519, EC 1.14.19.17). Catalysed by sphingolipid 4-desaturase/C4-monooxygenase: PODANSg9178.
5) N-Acylsphingosine => Sphingosine. N-Acylsphingosine + H2O <=> Fatty acid + Sphingosine (R01494, EC 3.5.1.23). Catalysed by neutral ceramidase: PODANSg3172, PODANSg7979.

[Sphingosine degradation (module M00100, complete in this genome)]
1) Sphingosine => Sphingosine 1-phosphate. Sphingosine + ATP <=> Sphingosine 1-phosphate + ADP (R01926, EC 2.7.1.91). Catalysed by sphingosine kinase: PODANSg465.
2) Sphingosine 1-phosphate => Ethanolamine phosphate. Sphingosine 1-phosphate <=> Ethanolamine phosphate + Hexadecenal (R06516, EC 4.1.2.27). Catalysed by sphinganine-1-phosphate aldolase: PODANSg6633.

[Further reactions]
* N-Acylsphingosine => Glucosylceramide. UDP-glucose + N-Acylsphingosine <=> UDP + Glucosylceramide (R01497, EC 2.4.1.80). Catalysed by ceramide glucosyltransferase: PODANSg8581.
* Dihydroceramide => Sphinganine. Dihydroceramide + H2O <=> Fatty acid + Sphinganine (R06518, EC 3.5.1.23). Catalysed by dihydroceramidase: PODANSg4346, PODANSg09809; neutral ceramidase: PODANSg3172, PODANSg7979.
* Sphinganine => Sphinganine 1-phosphate. ATP + Sphinganine <=> ADP + Sphinganine 1-phosphate (R02976, EC 2.7.1.91). Catalysed by sphingosine kinase: PODANSg465.
* Sphinganine 1-phosphate => Ethanolamine phosphate. Sphinganine 1-phosphate <=> Ethanolamine phosphate + Hexadecanal (R02464, EC 4.1.2.27). Catalysed by sphinganine-1-phosphate aldolase: PODANSg6633.
* Sphinganine 1-phosphate => Sphinganine. Sphinganine 1-phosphate + H2O <=> Sphinganine + Orthophosphate (R06520, EC 3.1.3.4, 3.1.3.-). Catalysed by dihydrosphingosine 1-phosphate phosphatase: PODANSg6417.
* Sphinganine => Phytosphingosine. Sphinganine + 2 Ferrocytochrome b5 + Oxygen + 2 H+ <=> Phytosphingosine + 2 Ferricytochrome b5 + H2O (R06525, EC 1.14.18.5). Catalysed by sphinganine C4-monooxygenase: PODANSg5411.
* Phytosphingosine => Phytoceramide. C26-CoA + Phytosphingosine <=> CoA + Phytoceramide (R06527, EC 2.3.1.297). Catalysed by very-long-chain ceramide synthase: PODANSg4990, PODANSg3568.
* Phytoceramide => Phytosphingosine. Phytoceramide + H2O <=> Fatty acid + Phytosphingosine (R06528, EC 3.5.1.23). Catalysed by neutral ceramidase: PODANSg3172, PODANSg7979.
* Dihydroceramide => Phytoceramide. Dihydroceramide + 2 Ferrocytochrome b5 + Oxygen + 2 H+ <=> Phytoceramide + 2 Ferricytochrome b5 + H2O (R06526, EC 1.14.18.5). Catalysed by sphinganine C4-monooxygenase: PODANSg5411.
* Sphingomyelin => N-Acylsphingosine. Sphingomyelin + H2O <=> N-Acylsphingosine + Choline phosphate (R02541, EC 3.1.4.12). Catalysed by sphingomyelin phosphodiesterase 2: PODANSg09525.
* Digalactosylceramide => Galactosylceramide. Digalactosylceramide + H2O <=> Galactosylceramide + D-Galactose (R04019, EC 3.2.1.22). Catalysed by alpha-galactosidase: PODANSg2195, PODANSg7693.
* Lactosylceramide => Glucosylceramide. Lactosylceramide + H2O <=> Glucosylceramide + D-Galactose (R03355, EC 3.2.1.23). Catalysed by beta-galactosidase: PODANSg6064, PODANSg09772, PODANSg3080.
* Gangliotriaosylceramide-II3 sulfate => Lactosylceramide sulfate. Gangliotriaosylceramide-II3 sulfate + H2O <=> Lactosylceramide sulfate + N-Acetyl-D-galactosamine (R12963, EC 3.2.1.52). Catalysed by hexosaminidase: PODANSg5649.
* Globoside => alpha-D-Galactosyl-(1->4)-beta-D-galactosyl-(1->4)-beta-D-glucosyl-(1<->1)-ceramide. alpha-D-Galactosyl-(1->4)-beta-D-galactosyl-(1->4)-beta-D-glucosyl-(1<->1)-ceramide + N-Acetyl-D-galactosamine <=> Globoside + H2O (R04184, EC 3.2.1.52). Catalysed by hexosaminidase: PODANSg5649.
* alpha-D-Galactosyl-(1->4)-beta-D-galactosyl-(1->4)-beta-D-glucosyl-(1<->1)-ceramide => Lactosylceramide. alpha-D-Galactosyl-(1->4)-beta-D-galactosyl-(1->4)-beta-D-glucosyl-(1<->1)-ceramide + H2O <=> D-Galactose + Lactosylceramide (R03618, EC 3.2.1.22). Catalysed by alpha-galactosidase: PODANSg2195, PODANSg7693.
* N-Acetyl-D-galactosaminyl-(N-acetylneuraminyl)-D-galactosyl-D-glucosylceramide => GM3. N-Acetyl-D-galactosaminyl-(N-acetylneuraminyl)-D-galactosyl-D-glucosylceramide + H2O <=> GM3 + N-Acetyl-D-galactosamine (R04586, EC 3.2.1.52). Catalysed by hexosaminidase: PODANSg5649.
* GA2 => Lactosylceramide. GA2 + H2O <=> Lactosylceramide + N-Acetyl-D-galactosamine (R03492, EC 3.2.1.52). Catalysed by hexosaminidase: PODANSg5649.

[Modules complete in this genome]
* Sphingosine biosynthesis (M00099)
* Sphingosine degradation (M00100)
* Ceramide biosynthesis (M00094)
